Organism: Candidatus Methylopumilus turicensis MMS-10A-171, genome GCF_000953015.1 (Betaproteobacteria); 14 of 15 orthologous groups of one pathway present.

- NuoB, NADH:ubiquinone oxidoreductase 20 kD subunit (chain B) or related Fe-S oxidoreductase (COG0377; EC 7.1.1.2): BN1209_RS05965 (WP_045751375.1, 158 aa)
  a ubiquinone + NADH + 5 H(+)(in) = a ubiquinol + NAD(+) + 4 H(+)(out)
- NuoD, NADH:ubiquinone oxidoreductase 49 kD subunit (chain D) (COG0649; EC 7.1.1.2): BN1209_RS05955 (WP_045751373.1, 417 aa)
  a ubiquinone + NADH + 5 H(+)(in) = a ubiquinol + NAD(+) + 4 H(+)(out)
- NuoK, NADH:ubiquinone oxidoreductase subunit 11 or 4L (chain K) (COG0713; EC 7.1.1.2): BN1209_RS05920 (WP_045751367.1, 101 aa)
  a ubiquinone + NADH + 5 H(+)(in) = a ubiquinol + NAD(+) + 4 H(+)(out)
- NuoA, NADH:ubiquinone oxidoreductase subunit 3 (chain A) (COG0838; EC 7.1.1.2): BN1209_RS05970 (WP_045751376.1, 118 aa)
  a ubiquinone + NADH + 5 H(+)(in) = a ubiquinol + NAD(+) + 4 H(+)(out)
- NuoJ, NADH:ubiquinone oxidoreductase subunit 6 (chain J) (COG0839; EC 7.1.1.2): BN1209_RS05925 (WP_045751368.1, 211 aa)
  a ubiquinone + NADH + 5 H(+)(in) = a ubiquinol + NAD(+) + 4 H(+)(out)
- NuoC, NADH:ubiquinone oxidoreductase 27 kD subunit (chain C) (COG0852; EC 7.1.1.2): BN1209_RS05960 (WP_045751374.1, 197 aa)
  a ubiquinone + NADH + 5 H(+)(in) = a ubiquinol + NAD(+) + 4 H(+)(out)
- NuoH, NADH:ubiquinone oxidoreductase subunit 1 (chain H) (COG1005; EC 7.1.1.2): BN1209_RS05935 (WP_045752007.1, 341 aa)
  a ubiquinone + NADH + 5 H(+)(in) = a ubiquinol + NAD(+) + 4 H(+)(out)
- NuoN, NADH:ubiquinone oxidoreductase subunit 2 (chain N) (COG1007; EC 7.1.1.2): BN1209_RS05905 (WP_045751365.1, 482 aa)
  a ubiquinone + NADH + 5 H(+)(in) = a ubiquinol + NAD(+) + 4 H(+)(out)
- NuoM, NADH:ubiquinone oxidoreductase subunit 4 (chain M) (COG1008; EC 7.1.1.2): BN1209_RS09160 (WP_045751366.1, 496 aa)
  a ubiquinone + NADH + 5 H(+)(in) = a ubiquinol + NAD(+) + 4 H(+)(out)
- NuoL, Membrane H+-translocase/NADH:ubiquinone oxidoreductase subunit 5 (chain L)/Multisubunit Na+/H+ antiporter, MnhA subunit (COG1009; EC 7.1.1.2): BN1209_RS09165 (WP_045752006.1, 675 aa)
  a ubiquinone + NADH + 5 H(+)(in) = a ubiquinol + NAD(+) + 4 H(+)(out)
- NuoG, NADH dehydrogenase/NADH:ubiquinone oxidoreductase 75 kD subunit (chain G) (COG1034; EC 7.1.1.2): BN1209_RS05940 (WP_045751370.1, 793 aa)
  a ubiquinone + NADH + 5 H(+)(in) = a ubiquinol + NAD(+) + 4 H(+)(out)
- NuoI, Formate hydrogenlyase subunit 6/NADH:ubiquinone oxidoreductase 23 kD subunit (chain I) (COG1143; EC 7.1.1.2): BN1209_RS05930 (WP_045751369.1, 163 aa)
  a ubiquinone + NADH + 5 H(+)(in) = a ubiquinol + NAD(+) + 4 H(+)(out)
- NuoF, NADH:ubiquinone oxidoreductase, NADH-binding 51 kD subunit (chain F) (COG1894; EC 7.1.1.2): BN1209_RS03370 (WP_045750949.1, 516 aa), BN1209_RS05945 (WP_045751371.1, 440 aa)
  a ubiquinone + NADH + 5 H(+)(in) = a ubiquinol + NAD(+) + 4 H(+)(out)
- NuoE, NADH:ubiquinone oxidoreductase 24 kD subunit (chain E) (COG1905; EC 7.1.1.2): BN1209_RS03365 (WP_045750948.1, 155 aa), BN1209_RS05950 (WP_045751372.1, 157 aa)
  a ubiquinone + NADH + 5 H(+)(in) = a ubiquinol + NAD(+) + 4 H(+)(out)
Not found in this genome: NDUFA12 (COG3761)

Pathway or system: NADH dehydrogenase.
